Glyoxylate cycle in Brevibacterium mcbrellneri ATCC 49030

Class: Carbohydrate metabolism. Proteins placed by automatic annotation (unreviewed entries).

Sub-pathway: (S)-malate from isocitrate
Step 2 of 2: malate synthase (EC 2.3.3.9). Genes: aceB (HMPREF0183_1092, D4YMD2)
  glyoxylate + acetyl-CoA + H2O = (S)-malate + CoA + H(+) [RHEA:18181]
